# Taurine and hypotaurine metabolism - Helicobacter suis
KEGG pathway hsh00430
Organism: Helicobacter suis (Prokaryotes > Bacteria > Campylobacterota > Helicobacter)
Derived from the reference map by orthology, which does not show that the pathway is active here.
Class: Metabolism > Metabolism of other amino acids

## Phosphate acetyltransferase-acetate kinase pathway, acetyl-CoA => acetate (module M00579, complete in this genome)
Step 1: Acetyl-CoA <=> Acetyl phosphate. Acetyl-CoA + Orthophosphate <=> CoA + Acetyl phosphate (R00230, EC 2.3.1.8). Catalysed by phosphate acetyltransferase: pta (NHP194022_04960).
Step 2: Acetyl phosphate <=> Acetate. ATP + Acetate <=> ADP + Acetyl phosphate (R00315, EC 2.7.2.1). Catalysed by acetate kinase: NHP194022_04970.

## Further reactions
* Taurine => 5-L-Glutamyl-taurine. (5-L-Glutamyl)-peptide + Taurine <=> Peptide + 5-L-Glutamyl-taurine (R01687, EC 2.3.2.2). Catalysed by gamma-glutamyltranspeptidase / glutathione hydrolase: ggt (NHP194022_16890).
* L-Alanine <=> Pyruvate. L-Alanine + NAD+ + H2O <=> Pyruvate + Ammonia + NADH + H+ (R00396, EC 1.4.1.1). Catalysed by alanine dehydrogenase: ald (NHP194022_05720).

## Modules complete in this genome
* Phosphate acetyltransferase-acetate kinase pathway, acetyl-CoA => acetate (M00579)
